Androgen receptor network in prostate cancer
Sus scrofa pathway, WikiPathways WP2263
This pathway was inferred from Homo sapiens pathway WP2263.gpml (WP2263_r140881) with a 88.0% conversion rate.
Classified as: cancer pathway; prostate cancer pathway; prostate cancer

The androgen receptor (AR), also known as NR3C4 (nuclear receptor subfamily 3, group C, member 4), is a type of nuclear receptor that is activated by binding either of the androgenic hormones, testosterone, or dihydrotestosterone in the cytoplasm and then translocating into the nucleus. The main function of the androgen receptor is as a DNA-binding transcription factor that regulates gene expression. The AR is important for therapeutic target in prostate cancer, thus many different inhibitors have been developed, primarily targeting the ligand binding domain of the protein, while inhibitors that target the N-terminal domain of the protein are still under development. Description source: Wikipedia

Interactions (the order is not curated; it follows the arrows of the diagram):
1. AR -> AR [nucleus]
2. AR [nucleus] drives transcription or translation of TMPRSS2 [nucleus] (dashed line; AR Activated Transcription)
3. AR [nucleus] drives transcription or translation of FKBP5 [nucleus] (dashed line; AR Activated Transcription)
4. AR [nucleus] drives transcription or translation of KLK1 [nucleus] (dashed line; AR Activated Transcription)
5. AR [nucleus] drives transcription or translation of NDRG1 [nucleus] (dashed line; AR Activated Transcription)
6. AR [nucleus] drives transcription or translation of ABCC4 (LOC100152536) [nucleus] (dashed line; AR Activated Transcription)
7. TMPRSS2 [nucleus] is linked to ERG [nucleus] (Dashed line here to indicate fusion partner)
8. TMPRSS2 [nucleus] is linked to ETV4 [nucleus] (Dashed line here to indicate fusion partner)
9. PIK3CA -> AKT1 (inhibited by GAB1, PTEN)
10. AKT1 stimulates ASK1
11. AKT1 -| TSC1
12. AKT1 stimulates MDM2 [nucleus]
13. TSC1 binds TSC2
14. TSC2 -| RHEB
15. RHEB stimulates MTOR
16. MTOR binds RPTOR
17. MTOR binds RICTOR
18. RPTOR modifies RPTOR (PHOSPHORYLATION)
19. RPTOR modifies EIF4EBP1 (PHOSPHORYLATION)
20. EIF4EBP1 binds EIF4E1B
21. EIF4E1B stimulates Translation
22. Translation -> MYC [nucleus]
23. Translation -> CCND1
24. MYC [nucleus] drives transcription or translation of EIF4EBP1 [nucleus]
25. EIF4EBP1 [nucleus] drives transcription or translation of EIF4EBP1
26. CCND1 is linked to CDK4 [nucleus]
27. CDK4 [nucleus] -| RB1 [nucleus]
28. RB1 [nucleus] -| E2F1 [nucleus]
29. RICTOR stimulates AKT1
30. MDM2 [nucleus] stimulates TP53 [nucleus]
31. TP53 [nucleus] stimulates PTEN
32. TP53 [nucleus] stimulates MDM2 [nucleus]
33. TP53 [nucleus] stimulates CDKN1A
34. CDKN1A -| CDK4 [nucleus]
35. CDKN1A -| CDK2
36. CDKN1A -| CDK1
37. Cholesterol -> Pregnenolone
38. Pregnenolone -> Progesterone (catalysed by (HSD3B2 (HSD3B1), HSD3B1))
39. Pregnenolone -> 17-alpha-OH-Pregnenolone (catalysed by CYP17A1)
40. Progesterone -> [Mineralocortocoid synthesis]
41. Progesterone -> 17-alpha-OH-Progesterone (catalysed by CYP17A1)
42. 17-alpha-OH-Progesterone -> [Glucocortocoid synthesis]
43. 17-alpha-OH-Progesterone -> Androstenedione (catalysed by Hydroxyprogesterone aldolase)
44. Androstenedione -> Estrone (catalysed by CPN1)
45. Estrone <-> Estradiol (catalysed by ** (HSD17B7, HSD17B4, HSD17B2, HSD17B3, HSD17B1))
46. 17-alpha-OH-Pregnenolone -> 17-alpha-OH-Progesterone (catalysed by (HSD3B1, HSD3B2 (HSD3B1)))
47. 17-alpha-OH-Pregnenolone -> dehydroepiandrosterone (catalysed by Hydroxyprogesterone aldolase)
48. dehydroepiandrosterone -> Androstenedione (catalysed by * (HSD3B1, HSD3B2 (HSD3B1)))
49. dehydroepiandrosterone -> Androstenediol
50. Androstenediol -> Testosterone (catalysed by * (HSD3B1, HSD3B2 (HSD3B1)))
51. Testosterone <-> Androstenedione (catalysed by HSD3B1)
52. Testosterone stimulates AR
53. Testosterone -> Estradiol (catalysed by CPN1)
54. Testosterone -> Dihydrotestosterone (catalysed by F13B)
55. Dihydrotestosterone stimulates AR
56. ssc-mir-21 (MIR21) -| PTEN (PMID 21544242)
57. Met acts on the receptor HGF
58. GAB1 -> CRK
59. GAB1 -> CRKL
60. CRK -> MAP4K1
61. MAP4K1 -> MAPK8
62. MAPK8 -> Transcription
63. Transcription -> Anoikis
64. CRKL -> MAP4K1
65. CRKL -> RAPGEF1
66. CRKL -> DOCK1
67. RAPGEF1 -> RAP1A
68. DOCK1 -> RAC1 pathway
69. PTPN11 -> HRAS
70. HRAS -> RAF1
71. RAF1 -> (MAP2K1, MAP2K2)
72. (MAP2K1, MAP2K2) -> (MAPK1, MAPK3)
73. (MAPK1, MAPK3) -> (FOS, JUN)
74. (MAPK1, MAPK3) -> ELK1
75. (FOS, JUN) -> Transcription of COX2
76. Transcription of COX2 -> Anoikis
77. ELK1 -> Transcription
78. (RAP1A, RAP1B) -> (MAPK1, MAPK3)
79. RAP1B -> CDC42 pathway
80. PAK1 -| Anoikis
81. SPINK1 [nucleus] -> SPINK1
82. MYC [nucleus] drives transcription or translation of MYC [nucleus]
83. MAPK14 [nucleus] stimulates MYC [nucleus]
84. FOXA1 [nucleus] is linked to AR [nucleus]
85. SP1 [nucleus] is linked to AR [nucleus]
86. ssc-mir-21 (MIR21) [nucleus] -| ARID1A:ARID1B:SMARCA4:SMARCC1:SMARCC2:SMARCD1:SMARCD2:SMARCD3:ACTL6A:ACTL6B complex (PMID 21317927)
87. ATM [nucleus] stimulates TP53 [nucleus]
88. ATM [nucleus] stimulates BRCA1 [nucleus]
89. ATM [nucleus] stimulates PRKDC [nucleus]
90. ATM [nucleus] stimulates CHEK2 [nucleus]
91. BRCA1 [nucleus] stimulates ARID1A:ARID1B:SMARCA4:SMARCC1:SMARCC2:SMARCD1:SMARCD2:SMARCD3:ACTL6A:ACTL6B complex
92. BRCA1 [nucleus] binds TP53 [nucleus]
93. BRCA1 [nucleus] stimulates (BARD1, BRCA1)
94. BRCA1 [nucleus] stimulates E2F1 [nucleus]
95. BRCA1 [nucleus] stimulates ATF1 [nucleus]
96. BRCA1 [nucleus] stimulates RB1 [nucleus]
97. BRCA1 [nucleus] stimulates CHEK1 [nucleus]
98. BRCA1 [nucleus] stimulates OCT1
99. BRCA1 [nucleus] -| CDC25B
100. BRCA1 [nucleus] stimulates STAT1
101. BRCA1 [nucleus] modifies BACH1
102. BRCA1 [nucleus] stimulates PLK1
103. BRCA1 [nucleus] stimulates (RAD50, MSH6, BLM, Q8NBS1, MRE11, MSH2)
104. CHEK1 [nucleus] stimulates TP53 [nucleus]
105. CHEK1 [nucleus] -| CDC25A
106. CHEK1 [nucleus] -| CDC25B
107. CHEK2 [nucleus] stimulates TP53 [nucleus]
108. P14ARF (CDKN2A) [nucleus] -| MDM2 [nucleus]
109. BAD -| BCL2
110. BCL2 -| BAX
111. BCL2 stimulates MMP1
112. SMAD2 [nucleus] stimulates E2F1 [nucleus]
113. JAK1 [nucleus] stimulates PIK3CA
114. (PUMA, NOXA1) -| BCL2
115. SMAD3 [nucleus] stimulates CDKN1A
116. SMAD3 [nucleus] stimulates CDKN1B
117. SMAD3 [nucleus] stimulates CDKN2B
118. ATR [nucleus] stimulates CHEK1 [nucleus]
119. CASP8 stimulates CASP3
120. CASP9 stimulates CASP3

Also drawn, without a connecting line: SPRY1; SPRY2; SOS1; GRB2; PXN; PTK2B; RASA1; STAT3

Genes and proteins (115): MIR21, MYC, FOXA1, SPINK1, FKBP5, TSC1, SPRY1, AR, HSD3B1, CYP17A1, HSD17B7, F13B, HSD17B4, CPN1, HSD17B2, HSD17B3, HSD17B1, RAD50, MSH6, CDKN2A, CDK1, MAPK14, ATF1, ARID1A, BRCA1, CASP8, PLK1, ATR, BARD1, CASP9, CDC25B, RB1, SMAD3, NOXA1, BLM, CDK4, MRE11, STAT1, CDC25A, BCL2, AKT1, CASP3, BACH1, TP53, CHEK2, CDKN2B, JAK1, CDKN1B, MSH2, BAX, PIK3CA, PRKDC, CHEK1, MMP1, CDK2, BAD, ATM, SMAD2, E2F1, MDM2, CDKN1A, TMPRSS2, KLK1, NDRG1, LOC100152536, ERG, ETV4, SP1, ARID1B, SMARCA4, SMARCC1, SMARCC2, SMARCD1, SMARCD2, SMARCD3, ACTL6A, ACTL6B, MAP2K1, MAP4K1, STAT3, HGF, RAP1A, PTPN11, PTEN, MAP2K2, MAPK1, CRKL, HRAS, FOS, DOCK1, PXN, RAPGEF1, RAF1, SOS1, MET, JUN, PTK2B, PAK1, ELK1, MAPK8, CRK, GAB1, RAP1B, RASA1, GRB2, MAPK3, TSC2, RHEB, MTOR, RICTOR, RPTOR, EIF4EBP1, EIF4E1B, CCND1, SPRY2

Metabolites: 17-alpha-OH-Progesterone, Dihydrotestosterone, Androstenedione, Progesterone, Estradiol, Testosterone, Estrone, Androstenediol, dehydroepiandrosterone, Pregnenolone, 17-alpha-OH-Pregnenolone, Cholesterol

Linked pathways: Glucocortocoid synthesis; Mineralocortocoid synthesis
Diagram labels: Changes in cytoskeleton and cell mobility; AP-1; AKT pathway; RHO pathway; SWI / SNF; Apoptotic pathways; p14; * 3-beta-OH-delta-steroid DH & steroid isomerase =; ** Estradiol-17-beta DH = DHB; BASC complex
Notes on components:
- FOXA1: DNA licensing factor for AR. Frequently occupies regions in enhancers with DNA recognition elements close to AR ARE
- SPINK1: From Entrez Gene: The protein encoded by this gene is a trypsin inhibitor, which is secreted from pancreatic acinar cells into pancreatic juice. It is thought to function in the prevention of trypsin-catalyzed premature activation of zymogens within the pancreas and the pancreatic duct. Mutations in this gene are associated with hereditary pancreatitis and tropical calcific pancreatitis
- SPINK1: Association with Prostate Cancer - Chinnaiyan Lab Cancer Cell Paper - ETS gene fusions have been characterized in a majority of prostate cancers; however, the key molecular alterations in ETS-negative cancers are unclear. Here we used an outlier meta-analysis (meta-COPA) to identify SPINK1 outlier expression exclusively in a subset of ETS rearrangement-negative cancers (∼10% of total cases). We validated the mutual exclusivity of SPINK1 expression and ETS fusion status, demonstrated that SPINK1 outlier expression can be detected noninvasively in urine, and observed that SPINK1 outlier expression is an independent predictor of biochemical recurrence after resection. We identified the aggressive 22RV1 cell line as a SPINK1 outlier expression model and demonstrate that SPINK1 knockdown in 22RV1 attenuates invasion, suggesting a functional role in ETS rearrangement-negative prostate cancers.
- CPN1: "Steroid-19-Hydroxylase" originally
- P14ARF (CDKN2A): "p14" originally
- MAPK14: "p38" originally
- BRCA1: Phosphorylated
- CHEK2: Phosphrylated
- CDKN2B: "p15" originally
- CDKN1B: "p27" originally
- PIK3CA: "p13K" originally
- SMAD2: Tumor supressor
- CDKN1A: "p21" originally
- ERG: Fusion partner with TMPRSS2 in about 40% of prostate cancers
- ETV4: Fusion partner with TMPRSS2 in about 40% of prostate cancers
- SP1: DNA licensing factor for AR. Frequently occupies regions in enhancers with DNA recognition elements close to AR ARE
- DOCK1: Interim Symbol: Dock1 predicted and Name: dedicator of cyto-kinesis 1 (predicted)
- SOS1: Son of sevenless homolog 1 (Drosophila) (predicted)
- EIF4EBP1: From Entrez Gene: The protein encoded by this gene is a trypsin inhibitor, which is secreted from pancreatic acinar cells into pancreatic juice. It is thought to function in the prevention of trypsin-catalyzed premature activation of zymogens within the pancreas and the pancreatic duct. Mutations in this gene are associated with hereditary pancreatitis and tropical calcific pancreatitis
- EIF4EBP1: Association with Prostate Cancer - Chinnaiyan Lab Cancer Cell Paper - ETS gene fusions have been characterized in a majority of prostate cancers; however, the key molecular alterations in ETS-negative cancers are unclear. Here we used an outlier meta-analysis (meta-COPA) to identify SPINK1 outlier expression exclusively in a subset of ETS rearrangement-negative cancers (∼10% of total cases). We validated the mutual exclusivity of SPINK1 expression and ETS fusion status, demonstrated that SPINK1 outlier expression can be detected noninvasively in urine, and observed that SPINK1 outlier expression is an independent predictor of biochemical recurrence after resection. We identified the aggressive 22RV1 cell line as a SPINK1 outlier expression model and demonstrate that SPINK1 knockdown in 22RV1 attenuates invasion, suggesting a functional role in ETS rearrangement-negative prostate cancers.
Literature for components:
- SPINK1: PMID 18538735
- EIF4EBP1: PMID 18538735
References:
- Liu LZ et al. (2011) MiR-21 induced angiogenesis through AKT and ERK activation and HIF-1α expression. PLoS One. PMID 21544242
- Tomlins SA et al. (2008) The role of SPINK1 in ETS rearrangement-negative prostate cancers. Cancer Cell. PMID 18538735
- Schramedei K et al. (2011) MicroRNA-21 targets tumor suppressor genes ANP32A and SMARCA4. Oncogene. PMID 21317927